Glycine biosynthesis in Rahnella sikkimica

Class: Amino-acid biosynthesis. Proteins placed by automatic annotation (unreviewed entries).

Sub-pathway: glycine from L-serine
Step 1 of 1: glycine hydroxymethyltransferase (EC 2.1.2.1). Genes: glyA (BV494_00410, A0A2L1UKL7)
  (6R)-5,10-methylene-5,6,7,8-tetrahydrofolate + glycine + H2O = (6S)-5,6,7,8-tetrahydrofolate + L-serine [RHEA:15481]
